Organism: Glycine max
Source: MapMan bin assignment (PLAZA 5.0)

Genes assigned to this bin (12):
- LOC100812284 (probable GABA transporter 2)
- LOC100791114 (GABA transporter 1)
- LOC100792470 (GABA transporter 1)
- LOC100815232 (putative GABA transporter)
- LOC100811455 (GABA transporter 1)
- LOC100810916 (GABA transporter 1)
- Glyma.11G189700
- LOC100798696 (GABA transporter 1)
- LOC100816235 (GABA transporter 1)
- LOC100793688 (GABA transporter 1)
- LOC100792625 (GABA transporter 1)
- Glyma.13G319800

MapMan bin: Solute transport > carrier-mediated transport > APC superfamily > AAAP family > gamma-aminobutyric acid transporter (GAT)
Identifier: 24.2.3.4.6
Parent bin: Solute transport > carrier-mediated transport > APC superfamily > AAAP family
